MapMan bin: Protein biosynthesis > organelle machinery > mitochondrial ribosome > small ribosomal subunit proteome > component mtRPS10
Species: Oropetium thomaeum
Database: MapMan bin assignment (PLAZA 5.0)
Identifier: 17.7.1.2.8
Parent bin: Protein biosynthesis > organelle machinery > mitochondrial ribosome > small ribosomal subunit proteome

Genes assigned to this bin (1):
- Ot_Chr9_g20306
